Valine, leucine, and isoleucine metabolism in Microbulbifer mangrovi DD 13
Subsystem of EMBL GEMs Microbulbifer mangrovi DD 13, a genome-scale metabolic model of Microbulbifer mangrovi DD 13. It holds 21 reactions and 20 genes.
The model file names no subsystems; reactions are grouped by the subsystem or pathway that their identifiers have in BiGG, VMH, KEGG or MetaCyc, so a group may be only a fragment of its pathway.

1. 3-hydroxyisobutyryl-CoA hydrolase, EC 3.1.2.4
   H2O + (S)-3-Hydroxyisobutyryl-CoA -> CoA + H+ + 3-Hydroxy-2-methylpropanoate  (cytosol)

2. 3-hydroxyisobutyrate dehydrogenase, EC 1.1.1.35
   NAD+ + 3-Hydroxy-2-methylpropanoate -> H+ + NADH + (S)-Methylmalonate semialdehyde  (cytosol)
   Genes: WP_078083395.1

3. Acetolactate synthase, EC 2.2.1.6
   H+ + 2 Pyruvate -> (S)-2-Acetolactate + CO2  (cytosol)
   Genes: WP_078084481.1 and WP_078084482.1

4. Ketol-acid reductoisomerase (2,3-dihydroxy-3-methylbutanoate), EC 1.1.1.86
   (R)-2,3-Dihydroxy-3-methylbutanoate + NADP+ <-> (S)-2-Acetolactate + H+ + NADPH  (cytosol)
   Genes: WP_078084480.1

5. Acyl CoA dehydrogenase  isobutyryl CoA, EC 1.3.99.2
   O2 + 2 Isobutyryl-CoA -> 2 H2O + 2 2-Methylprop-2-enoyl-CoA  (cytosol)
   Genes: WP_078084945.1 or WP_078085490.1

6. Dihydroxy-acid dehydratase (2,3-dihydroxy-3-methylbutanoate), EC 4.2.1.9
   (R)-2,3-Dihydroxy-3-methylbutanoate -> 3-Methyl-2-oxobutanoate + H2O  (cytosol)
   Genes: WP_078083564.1 or WP_078084075.1 or WP_078085208.1 or WP_078085527.1

7. 2-isopropylmalate synthase, EC 2.3.3.13
   3-Methyl-2-oxobutanoate + Acetyl-CoA + H2O -> 3-Carboxy-3-hydroxy-4-methylpentanoate + CoA + H+  (cytosol)
   Genes: WP_078083053.1

8. 2-isopropylmalate hydratase, EC 4.2.1.33
   2-Isopropylmaleate + H2O <-> 3-Carboxy-3-hydroxy-4-methylpentanoate  (cytosol)
   Genes: WP_078082931.1 and WP_078082932.1

9. Valine dehydrogenase, EC 1.4.1.23, 1.4.1.9
   H2O + NAD+ + L-Valine <-> 3-Methyl-2-oxobutanoate + H+ + NADH + Ammonium  (cytosol)
   Genes: WP_078085958.1

10. Valine transaminase, EC 2.6.1.6
   2-Oxoglutarate + L-Valine <-> 3-Methyl-2-oxobutanoate + L-Glutamate  (cytosol)
   Genes: WP_078084530.1 or WP_078085195.1

11. Isoleucine transaminase, EC 2.6.1.42
   2-Oxoglutarate + L-Isoleucine <-> (S)-3-Methyl-2-oxopentanoate + L-Glutamate  (cytosol)
   Genes: WP_078084530.1 or WP_078085195.1

12. Leucine transaminase, EC 2.6.1.67
   2-Oxoglutarate + L-Leucine <-> 4-Methyl-2-oxopentanoate + L-Glutamate  (cytosol)
   Genes: WP_078085195.1

13. Leucine transaminase (irreversible), EC 2.6.1.67
   4-Methyl-2-oxopentanoate + L-Glutamate -> 2-Oxoglutarate + L-Leucine  (cytosol)
   Genes: WP_078084530.1

14. L leucine dehydrogenase, EC 1.4.1.9
   H2O + L-Leucine + NAD+ <-> 4-Methyl-2-oxopentanoate + H+ + NADH + Ammonium  (cytosol)
   Genes: WP_078085958.1

15. 3-isopropylmalate dehydrogenase, EC 1.1.1.85
   3-Carboxy-2-hydroxy-4-methylpentanoate + NAD+ -> 3-Carboxy-4-methyl-2-oxopentanoate + H+ + NADH  (cytosol)
   Genes: WP_078082933.1

16. 2-Oxo-4-methyl-3-carboxypentanoate decarboxylation, EC 1.1.1.85
   3-Carboxy-4-methyl-2-oxopentanoate + H+ -> 4-Methyl-2-oxopentanoate + CO2  (cytosol)
   Genes: none (spontaneous)

17. 3-isopropylmalate dehydratase, EC 4.2.1.33
   3-Carboxy-2-hydroxy-4-methylpentanoate <-> 2-Isopropylmaleate + H2O  (cytosol)
   Genes: WP_078082931.1 and WP_078082932.1

18. L-threonine deaminase, EC 4.3.1.19
   L-Threonine -> 2-Oxobutanoate + Ammonium  (cytosol)
   Genes: WP_078085311.1 or WP_078085496.1 or WP_078085828.1

19. 2-aceto-2-hydroxybutanoate synthase, EC 2.2.1.6
   2-Oxobutanoate + H+ + Pyruvate -> (S)-2-Aceto-2-hydroxybutanoate + CO2  (cytosol)
   Genes: WP_078084481.1 and WP_078084482.1

20. Ketol-acid reductoisomerase (2-Acetolactate), EC 1.1.1.86
   (S)-2-Aceto-2-hydroxybutanoate + H+ + NADPH <-> (R)-2,3-Dihydroxy-3-methylpentanoate + NADP+  (cytosol)
   Genes: WP_078084480.1

21. Dihydroxy-acid dehydratase (2,3-dihydroxy-3-methylpentanoate), EC 4.2.1.9
   (R)-2,3-Dihydroxy-3-methylpentanoate -> (S)-3-Methyl-2-oxopentanoate + H2O  (cytosol)
   Genes: WP_078083564.1 or WP_078084075.1 or WP_078085208.1 or WP_078085527.1

Genes: WP_078084481.1, WP_078084482.1, WP_078084945.1, WP_078085490.1, WP_078083564.1, WP_078084075.1, WP_078085208.1, WP_078085527.1, WP_078083395.1, WP_078084530.1, WP_078085195.1, WP_078082933.1, WP_078082931.1, WP_078082932.1, WP_078083053.1, WP_078084480.1, WP_078085958.1, WP_078085311.1, WP_078085496.1, WP_078085828.1